Fatty acid biosynthesis in Chthoniobacter flavus Ellin428

Class: Lipid metabolism. Proteins placed by automatic annotation (unreviewed entries).

Member: enoyl-[acyl-carrier-protein] reductase (NADH) (EC 1.3.1.9); trans-2-enoyl-CoA reductase (NAD(+)) (EC 1.3.1.44). Genes: fabV (CfE428DRAFT_0081, B4CTR8)
  a 2,3-saturated acyl-[ACP] + NAD(+) = a (2E)-enoyl-[ACP] + NADH + H(+) [RHEA:10240]
  a 2,3-saturated acyl-CoA + NAD(+) = a (2E)-enoyl-CoA + NADH + H(+) [RHEA:18177]
Member: beta-ketoacyl-[acyl-carrier-protein] synthase III (EC 2.3.1.180). Genes: fabH (CfE428DRAFT_3889, B4D4Q1)
  malonyl-[ACP] + acetyl-CoA + H(+) = 3-oxobutanoyl-[ACP] + CO2 + CoA [RHEA:12080]
Member: 3-oxoacyl-[acyl-carrier-protein] reductase (EC 1.1.1.100). Genes: CfE428DRAFT_5920 (B4DAH9)
  a (3R)-hydroxyacyl-[ACP] + NADP(+) = a 3-oxoacyl-[ACP] + NADPH + H(+) [RHEA:17397]
Member: beta-ketoacyl-[acyl-carrier-protein] synthase I (EC 2.3.1.41); beta-ketoacyl-[acyl-carrier-protein] synthase II (EC 2.3.1.179). Genes: CfE428DRAFT_1661 (B4CYC3), CfE428DRAFT_6516 (B4DC75)
  a fatty acyl-[ACP] + malonyl-[ACP] + H(+) = a 3-oxoacyl-[ACP] + holo-[ACP] + CO2 [RHEA:22836]
  (9Z)-hexadecenoyl-[ACP] + malonyl-[ACP] + H(+) = 3-oxo-(11Z)-octadecenoyl-[ACP] + holo-[ACP] + CO2 [RHEA:55040]
Other members. Genes: acpP (CfE428DRAFT_1901, B4CZ13), CfE428DRAFT_2954 (B4D216)
